# Predicted complex ANO4-ANO9-CDH16-FAAP100 and others
Organism: Homo sapiens
Complex Portal accession: CPX-21628

Components:
- ANO9 (Anoctamin-9, UniProt A1A5B4)
- CDH16 (Cadherin-16, UniProt O75309)
- IL6R (Interleukin-6 receptor subunit alpha, UniProt P08887)
- FANCC (Fanconi anemia group C protein, UniProt Q00597)
- FAAP100 (Fanconi anemia core complex-associated protein 100, UniProt Q0VG06)
- ANO4 (Anoctamin-4, UniProt Q32M45)
- FANCB (Fanconi anemia group B protein, UniProt Q8NB91)
- GRK7 (Opsin kinase GRK7, UniProt Q8WTQ7)
- FANCL (E3 ubiquitin-protein ligase FANCL, UniProt Q9NW38)

hu.MAP: huMAP3_13616.1
Evidence: machine learning method evidence used in automatic assertion (ECO:0008004)